Pathway: Legionellosis - Legionella pneumophila Corby
KEGG pathway lpc05134
Organism: Legionella pneumophila Corby (Prokaryotes > Bacteria > other Gammaproteobacteria > Legionella)
Derived from the reference map by orthology, which does not show that the pathway is active here.
Class: Human Diseases > Infectious disease: bacterial

Interactions and regulation (reference wiring, genes placed by orthology):
- Key: -> activation, -| inhibition, => induced expression, =| repressed expression, --- binding, -+- dissociation, ..> indirect effect, -/- lost interaction, ... state change.
- lidA is linked to 1-Phosphatidyl-1D-myo-inositol 4-phosphate (relation type not given)
- sidC is linked to 1-Phosphatidyl-1D-myo-inositol 4-phosphate (relation type not given)
- LPC_1960 [sdcA] is linked to 1-Phosphatidyl-1D-myo-inositol 4-phosphate (relation type not given)

Genes:
- LPC_1618: hypothetical protein [K15473]
- LPC_1955: structural toxin protein (hemagglutinin/hemolysin) RtxA [K11022]
- enhC (LPC_0501): enhanced entry protein EnhC [K15474]
- LPC_1689: TPR repeat protein, protein-protein interaction [K15475]
- htpB (LPC_2606): Hsp60, 60K heat shock protein HtpB [K04077; EC 5.6.1.7]
- LPC_2954: hypothetical protein [K15476]
- ralF (LPC_1423): RalF protein, translocated into host cells by the Dot/Icm system [K15479]
- lidA (LPC_2349): LidA protein, substrate of the Dot/Icm system [K15481]
- sidC (LPC_1959): SidC protein (substrate of the Dot/Icm system) [K15482]
- LPC_1960: SdcA [K15483]
- sdhA (LPC_2772): succinate dehydrogenase flavoprotein subunit A [K00239; EC 1.3.5.1]
- sidF (LPC_0561): Substrate of the Dot/Icm system [K15484]
- lok (LPC_0898): ovarian-specific serine/threonine-protein kinase [K15486; EC 2.7.1.-]
- sdbA (LPC_0352): SdbA protein, putative substrate of the Dot/Icm system [K15487]
- LPC_0784: hypothetical protein [K15490]
- LPC_0903: hypothetical protein [K15490]
- LPC_1967: hypothetical protein [K15491]
- LPC_1317: hypothetical protein [K03596]
- lepB (LPC_1987): effector protein B, substrate of the Dot/Icm secretion system [K15492]
- fliC (LPC_0756): flagellin [K02406]
